Heparin biosynthesis in Heliornis fulica

Class: Glycan metabolism. Proteins placed by automatic annotation (unreviewed entries).

Member: heparosan-N-sulfate-glucuronate 5-epimerase (EC 5.1.3.17). Genes: Glce (HELFUL_R12720, A0A7L2AHT2)
  [heparosan-N-sulfate](n) = [heparan-N-sulfate](n) [RHEA:20197]
Member: [heparan sulfate]-glucosamine N-sulfotransferase (EC 2.8.2.8). Genes: Ndst1 (HELFUL_R03667, A0A7L2AVX8)
  alpha-D-glucosaminyl-[heparan sulfate](n) + 3'-phosphoadenylyl sulfate = N-sulfo-alpha-D-glucosaminyl-[heparan sulfate](n) + adenosine 3',5'-bisphosphate + 2 H(+) [RHEA:21980]
Other members. Genes: Ndst4 (HELFUL_R11782, A0A7L2AGP4), Ndst2 (HELFUL_R08733, A0A7L2AZ09)
